XMP biosynthesis via de novo pathway in Roseospira marina

Class: Purine metabolism. Proteins placed by automatic annotation (unreviewed entries).

Sub-pathway: XMP from IMP
Step 1 of 1: IMP dehydrogenase (EC 1.1.1.205). Genes: guaB (F1188_02160, A0A5M6IH06)
  IMP + NAD(+) + H2O = XMP + NADH + H(+) [RHEA:11708]
